Organism: Homo sapiens
Evidence: text mining, prediction, high-throughput screens or automatic expansion of pathway diagrams; not curated as such by hand

Text-mined or predicted regulation:
- CDK1 (Cyclin-dependent kinase 1) acts on [this gene product] [NetworKIN; PMID 17570479]
- CLK1 (Dual specificity protein kinase CLK1) acts on [this gene product] [Sparser; PMID 33849617]
- GSK3B (Glycogen synthase kinase-3 beta) acts on [this gene product] [NetworKIN; PMID 17570479]
- MAPK14 (Mitogen-activated protein kinase 14) acts on [this gene product] [NetworKIN; PMID 17570479]
- PRKCA (Protein kinase C alpha type) acts on [this gene product] [NetworKIN; PMID 17570479]
- PRKG1 (cGMP-dependent protein kinase 1) acts on [this gene product] [NetworKIN; PMID 17570479]
- Transcription factors without a cited paper, each regulates transcription of [this gene product]: ASCL1, DUX4, FLI1, HINFP, KLF1, POU2F2, RFX5, SMAD1, SMAD5, SOX6, SP4, SPI1, SPIB, STAT1, STAT5A, STAT5B, TERF2, TP53, VDR, ZBTB33, ZFX, ZHX2 [ReMap, DoRothEA confidence D]; E2F1, E2F4, ETS1, FOXA1, GATA2, HNF4A, TFAP2C [PAZAR, DoRothEA confidence D]; MYC [RegNetwork, TRED, DoRothEA confidence D]; RUNX1 [PAZAR, ReMap, DoRothEA confidence B]; TAF1 [ENCODE-proximal]
- Phosphorylation at Ser231 by PRKG1 [KEA; PMID 17570479]
- Phosphorylation at Ser233 by CDK1 [KEA; PMID 17570479]; GSK3B [KEA; PMID 17570479]; MAPK14 [KEA; PMID 17570479]
- Phosphorylation at Ser250 by CLK1 [Sparser; PMID 33849617]
- Phosphorylation at Ser253 by PRKCA [KEA; PMID 17570479]

Target: SRSF5
Identifier: Q13243
Protein name: Serine/arginine-rich splicing factor 5